Geotalea uraniireducens Rf4
===========================

Carbohydrate-active enzymes of this genome, by CAZy family (locus or protein name [GenBank protein]).
Taxonomy ID: 351605
Lineage: cellular organisms; Bacteria; Pseudomonadati; Thermodesulfobacteriota; Desulfuromonadia; Geobacterales; Geobacteraceae; Geotalea; Geotalea uraniireducens
Glycoside Hydrolases (GH) in 14 proteins; GlycosylTransferases (GT) in 100 proteins; Carbohydrate Esterases (CE) in 2 proteins; Carbohydrate-Binding Modules (CBM) in 5 proteins

GH13
  Gura_1743 [ABQ25936.1]
  Gura_3591 [ABQ27745.1]
GH20
  Gura_3052 [ABQ27223.1]
  Gura_2590 [ABQ26767.1]
GH23
  Gura_2486 [ABQ26664.1]
  Gura_2700 [ABQ26874.1]
  Gura_4010 [ABQ28154.1]
  Gura_4417 [ABQ28560.1]
GH57
  Gura_0856 [ABQ25062.1]
GH77
  Gura_3250 [ABQ27411.1]
GHnc
  Gura_2632 [ABQ26809.1]
GT1
  Gura_2551 [ABQ26729.1]
GT2
  Gura_0508 [ABQ24723.1]
  Gura_1283 [ABQ25484.1]
  Gura_1323 [ABQ25524.1]
  Gura_1563 [ABQ25759.1]
  Gura_1567 [ABQ25763.1]
  Gura_1682 [ABQ25877.1]
  Gura_1919 [ABQ26109.1]
  Gura_2330 [ABQ26509.1]
  Gura_2333 [ABQ26512.1]
  Gura_2340 [ABQ26519.1]
  Gura_2345 [ABQ26524.1]
  Gura_2347 [ABQ26526.1]
  Gura_2348 [ABQ26527.1]
  Gura_2593 [ABQ26770.1]
  Gura_2865 [ABQ27038.1]
  Gura_3054 [ABQ27225.1]
  Gura_3057 [ABQ27228.1]
  Gura_3168 [ABQ27329.1]
  Gura_3170 [ABQ27331.1]
  Gura_3185 [ABQ27346.1]
  Gura_3188 [ABQ27349.1]
  Gura_3218 [ABQ27379.1]
  Gura_3219 [ABQ27380.1]
  Gura_3221 [ABQ27382.1]
  Gura_3224 [ABQ27385.1]
  Gura_3225 [ABQ27386.1]
  Gura_3553 [ABQ27708.1]
  Gura_3616 [ABQ27770.1]
  Gura_3696 [ABQ27849.1]
  Gura_3771 [ABQ27923.1]
  Gura_3779 [ABQ27930.1]
  Gura_3784 [ABQ27935.1]
  Gura_3793 [ABQ27944.1]
  Gura_3795 [ABQ27946.1]
  Gura_3798 [ABQ27949.1]
  Gura_3804 [ABQ27955.1]
  Gura_3805 [ABQ27956.1]
  Gura_3834 [ABQ27984.1]
  Gura_4279 [ABQ28422.1]
GT2+GT2
  Gura_3806 [ABQ27957.1]
GT4
  Gura_1314 [ABQ25515.1]
  Gura_1683 [ABQ25878.1]
  Gura_1684 [ABQ25879.1]
  Gura_1686 [ABQ25881.1]
  Gura_1688 [ABQ25883.1]
  Gura_1689 [ABQ25884.1]
  Gura_1697 [ABQ25892.1]
  Gura_2329 [ABQ26508.1]
  Gura_2334 [ABQ26513.1]
  Gura_2339 [ABQ26518.1]
  Gura_2587 [ABQ26765.1]
  Gura_2588 [ABQ26766.1]
  Gura_2591 [ABQ26768.1]
  Gura_2602 [ABQ26779.1]
  Gura_2856 [ABQ27029.1]
  Gura_3051 [ABQ27222.1]
  Gura_3182 [ABQ27343.1]
  Gura_3183 [ABQ27344.1]
  Gura_3220 [ABQ27381.1]
  Gura_3222 [ABQ27383.1]
  Gura_3776 [ABQ27927.1]
  Gura_3778 [ABQ27929.1]
  Gura_3782 [ABQ27933.1]
  Gura_3796 [ABQ27947.1]
  Gura_3799 [ABQ27950.1]
  Gura_3800 [ABQ27951.1]
  Gura_3833 [ABQ27983.1]
GT4+GT4+GT4
  Gura_3802 [ABQ27953.1]
GT5
  Gura_0858 [ABQ25064.1]
GT9
  Gura_0507 [ABQ24722.1]
  Gura_3214 [ABQ27375.1]
  Gura_3215 [ABQ27376.1]
  Gura_3226 [ABQ27387.1]
  Gura_3797 [ABQ27948.1]
GT11
  Gura_1679 [ABQ25874.1]
GT19
  Gura_3232 (possible fragment) [ABQ27393.1]
GT21
  Gura_1031 [ABQ25237.1]
GT28
  Gura_3974 [ABQ28118.1]
GT30
  Gura_3229 [ABQ27390.1]
GT35
  Gura_1705 [ABQ25900.1]
  Gura_2661 [ABQ26836.1]
  Gura_3854 [ABQ28004.1]
  Gura_4193 [ABQ28336.1]
GT39
  Gura_0502 [ABQ24717.1]
GT51
  Gura_2430 [ABQ26609.1]
  Gura_4269 [ABQ28412.1]
  Gura_4406 [ABQ28549.1]
GT83
  Gura_3694 [ABQ27847.1]
GT84+GH189+GH94
  Gura_4340 [ABQ28483.1]
GT117
  Gura_2684 [ABQ26858.1]
GT119
  Gura_3975 [ABQ28119.1]
  Gura_2857 [ABQ27030.1]
GT122
  Gura_3055 [ABQ27226.1]
GTnc
  Gura_3169 [ABQ27330.1]
  Gura_1497 [ABQ25696.1]
  Gura_3223 [ABQ27384.1]
  Gura_3777 [ABQ27928.1]
  Gura_3835 [ABQ27985.1]
  Gura_3808 [ABQ27959.1]
CE11
  Gura_1387 [ABQ25588.1]
  Gura_2953 [ABQ27125.1]
CBM13
  Gura_3068 [ABQ27239.1]
CBM32
  Gura_0755 [ABQ24964.1]
CBM48+GH13
  Gura_0805 [ABQ25013.1]
CBM50
  Gura_3691 [ABQ27844.1]
  Gura_2195 [ABQ26382.1]